One subsystem of AGORA2 Klebsiella pneumoniae ERR2221368, a genome-scale metabolic model of Klebsiella pneumoniae ERR2221368, version 2.01: 7 reactions and 10 genes.
Reactions are grouped by the subsystem they have in other AGORA2 strains.

1. 8-amino-7-oxononanoate synthase, EC 2.3.1.47
   L-alanine + H+ + Pimeloyl-CoA <-> 8-Amino-7-oxononanoate + CO2 + CoA  (cytoplasm)
   Genes: ERR2221368.contigs.RAST.CDS.2276

2. adenosylmethionine-8-amino-7-oxononanoate transaminase, EC 2.6.1.62
   8-Amino-7-oxononanoate + S-Adenosyl-L-methionine <-> S-Adenosyl-4-methylthio-2-oxobutanoate + 7,8-Diaminononanoate  (cytoplasm)
   Genes: ERR2221368.contigs.RAST.CDS.2278

3. dethiobiotin synthase, EC 6.3.3.3
   ATP + CO2 + 7,8-Diaminononanoate -> ADP + Dethiobiotin + 3 H+ + phosphate  (cytoplasm)
   Genes: ERR2221368.contigs.RAST.CDS.2274 or ERR2221368.contigs.RAST.CDS.588

4. Biotin synthase, EC 2.8.1.6
   S-Adenosyl-L-methionine + Dethiobiotin + Sulfur -> Biotin + 5-Deoxyadenosine + H+ + L-methionine  (cytoplasm)
   Genes: ERR2221368.contigs.RAST.CDS.2277

5. Biotin sulfoxide reductase, EC 1.-.-.-
   d-biotin d-sulfoxide + H+ + NADH -> Biotin + H2O + NAD+  (cytoplasm)
   Genes: ERR2221368.contigs.RAST.CDS.2026 or ERR2221368.contigs.RAST.CDS.2510

6. Biotin sulfoxide reductase, EC 1.-.-.-
   d-biotin d-sulfoxide + H+ + NADPH -> Biotin + H2O + NADP+  (cytoplasm)
   Genes: ERR2221368.contigs.RAST.CDS.2510 or ERR2221368.contigs.RAST.CDS.2026

7. biotin-carboxyl-carrier-protein:carbon-dioxide ligase (ADP-forming)
   Holocarboxylase (biotin covalent bound to Lys residue of apoC) + ATP + Bicarbonate -> ADP + Carboxybiotin-carboxyl-carrier protein + H+ + phosphate  (cytoplasm)
   Genes: ERR2221368.contigs.RAST.CDS.1034 and ERR2221368.contigs.RAST.CDS.9 and ERR2221368.contigs.RAST.CDS.1035 and unknown gene

Subsystem: Biotin metabolism